D-tagatose 6-phosphate degradation in Buttiauxella noackiae ATCC 51607

Class: Carbohydrate metabolism. Proteins placed by automatic annotation (unreviewed entries).

Other members. Genes: M979_4032 (A0A1B7HHI4), M979_4025 (A0A1B7HHL5)
